MapMan bin: Coenzyme metabolism > tetrapyrrol biosynthesis > uroporphyrinogen III formation
Species: Brassica rapa
Database: MapMan bin assignment (PLAZA 5.0)
Identifier: 7.12.2
Parent bin: Coenzyme metabolism > tetrapyrrol biosynthesis
Child terms with annotated genes: Coenzyme metabolism > tetrapyrrol biosynthesis > uroporphyrinogen III formation > porphobilinogen synthase (2); Coenzyme metabolism > tetrapyrrol biosynthesis > uroporphyrinogen III formation > porphobilinogen deaminase (3); Coenzyme metabolism > tetrapyrrol biosynthesis > uroporphyrinogen III formation > uroporphyrinogen III synthase (1)

Coenzyme metabolism > tetrapyrrol biosynthesis > uroporphyrinogen III formation > porphobilinogen synthase (2):
BraSC36t46049Z BraA07t31189Z

Coenzyme metabolism > tetrapyrrol biosynthesis > uroporphyrinogen III formation > porphobilinogen deaminase (3):
BraA02t04947Z, BraA03t09719Z, BraA10t44887Z

Coenzyme metabolism > tetrapyrrol biosynthesis > uroporphyrinogen III formation > uroporphyrinogen III synthase (1):
BraA09t40923Z
